A KEGG organism pathway
Organism: Apis laboriosa (Himalayan honeybee) (Eukaryotes > Animals > Insects > Hymenoptera)
Derived from the reference map by orthology, which does not show that the pathway is active here.

Interactions and regulation (reference wiring, genes placed by orthology):
  por activates Wnt10 group (Wnt10, wg, 122716851 [WNT4], 122713452 [WNT5], 122718377 [WNT6], 122720198 [WNT7], 122714693 [WNT11]).
  Wnt10 group activates fz2/fz and arr.
  arr binds fz2/fz.
  fz2/fz acts indirectly on dsh.
  dsh inhibits 122713388 [GSK3B].
  dsh binds CkIIalpha/CkIIbeta.
  122713388 [GSK3B] inhibits 122717630 [CTNNB1] by phosphorylation.
  122717630 [CTNNB1] activates 122717456 [TCF7L2].
  122717456 [TCF7L2] induces expression of Myc, Jra, kay and CycD.
  Notum inhibits Wnt10 group.
  Pka-C1/122715902 [PKA] binds Psn.
  Pka-C1/122715902 [PKA] inhibits 122713388 [GSK3B].
  Pka-C1/122715902 [PKA] phosphorylates 122717630 [CTNNB1].
  Psn activates 122717630 [CTNNB1].
  122712959 [CSNK1A] binds Axn and 122717630 [CTNNB1].
  Axn binds 122710698 [CSNK1E], dsh, 122713388 [GSK3B], 122718592 [APC] and 122717630 [CTNNB1].
  122718592 [APC] binds 122717630 [CTNNB1] and dsh.
  122720218 [MAP3K7] phosphorylates nmo.
  nmo inhibits 122717456 [TCF7L2] by phosphorylation.
  Sirt1 inhibits 122717630 [CTNNB1].
  pont binds 122717456 [TCF7L2] and 122717630 [CTNNB1].
  Med activates 122717456 [TCF7L2].
  122717703 [EP300] binds 122717456 [TCF7L2].
  shf inhibits Wnt10 group.
  122716206 [BAMBI] activates arr and fz2/fz by binding.
  122716206 [BAMBI] activates dsh.
  122711232 [APCDD1] inhibits Wnt10 group and arr.
  nkd activates dsh.
  nkd inhibits dsh.
  dsh acts indirectly on Mtl/Rac1/122718990 [RAC1].
  dsh binds Vang and 122716822 [PRICKLE].
  122716822 [PRICKLE] binds Vang.
  Mtl/Rac1/122718990 [RAC1] activates bsk.
  122718592 [APC] binds SkpA.
  SkpA binds 122714222 [TBL1].
  122714222 [TBL1] binds 122718592 [APC].
  122714222 [TBL1] ubiquitinates 122717630 [CTNNB1].
  122720159 [SIAH1] binds 122716375 [CACYBP] and 122717630 [CTNNB1].
  122716375 [CACYBP] binds SkpA.
  slmb ubiquitinates 122717630 [CTNNB1].
  slmb binds SkpA.
  SkpA binds Cul1.
  Cul1 binds Roc1a.
  CtBP inhibits 122717456 [TCF7L2].
  gro/122719331 [GRO]/122719377 [GRO] inhibits 122717456 [TCF7L2].
  p120ctn inhibits 122717456 [TCF7L2].
  Rho1 acts indirectly on bsk.
  Rho1 dissociates from DAAM.
  DAAM binds dsh.
  122714693 [WNT11] activates fz2/fz.
  fz2/fz binds dlp, Ror/122713222 [ROR1] and dnt/122714237 [RYK].
  122713452 [WNT5] activates fz2/fz.
  fz2/fz acts indirectly on Plc21C/122710734 [PLCB]/122713509 [PLCB].
  Plc21C/122710734 [PLCB]/122713509 [PLCB] is linked to CaMKII, 122712517 [PPP3C]/122718056 [PPP3R] and Pkc53E via Calcium cation.

Genes:
  por (122720734): protein-serine O-palmitoleoyltransferase porcupine isoform X1 [K00181; EC 2.3.1.250]
  wg (122718343): protein Wnt-1 [K03209]
  122716851: protein Wnt-1-like isoform X1 [K00408]
  122713452: protein Wnt-5b-like isoform X1 [K00444]
  122718377: protein Wnt-6-like [K00445]
  122720198: protein Wnt-7b-like [K00572]
  Wnt10 (122718376): protein Wnt-10b-like [K01357]
  122714693: protein Wnt-11b-1-like isoform X1 [K01384]
  Notum (122715770): palmitoleoyl-protein carboxylesterase NOTUM [K19882; EC 3.1.1.98]
  shf (122715289): protein shifted isoform X1 [K01691]
  dally (122715360): division abnormally delayed protein isoform X1 [K02306]
  rk (122714878): lutropin-choriogonadotropic hormone receptor isoform X1 [K08399]
  fz (122720706): frizzled-2 [K02432]
  fz2 (122720346): frizzled-2 [K02375]
  arr (122717385): low-density lipoprotein receptor-related protein 6 isoform X1 [K03068]
  122716206: BMP and activin membrane-bound inhibitor homolog [K10162]
  122711232: uncharacterized protein LOC122711232 [K25812]
  122710698: casein kinase I-like isoform X1 [K08960; EC 2.7.11.1]
  dsh (122716198): segment polarity protein dishevelled homolog DVL-3 isoform X1 [K02353]
  CkIIalpha (122718228): casein kinase II subunit alpha [K03097; EC 2.7.11.1]
  CkIIbeta (122716428): casein kinase II subunit beta isoform X1 [K03115]
  nkd (122715923): protein naked cuticle homolog 2-like isoform X1 [K03213]
  122713388: glycogen synthase kinase-3 beta-like isoform X1 [K03083; EC 2.7.11.26]
  122717630: armadillo segment polarity protein isoform X1 [K02105]
  Axn (122715958): axin-2 isoform X1 [K02157]
  122718592: uncharacterized protein LOC122718592 isoform X1 [K02085]
  122712959: casein kinase I [K08957; EC 2.7.11.1]
  122717456: uncharacterized protein LOC122717456 [K04491]
  Cby (122711296): protein chibby homolog 1 [K23402]
  122712830: colorectal mutant cancer protein [K26734]
  Sirt1 (122719977): NAD-dependent protein deacetylase sirtuin-1 isoform X1 [K11411; EC 2.3.1.286]
  CtBP (122710469): C-terminal-binding protein isoform X1 [K04496; EC 1.1.1.428]
  gro (122719134): protein groucho isoform X1 [K04497]
  122719331: protein groucho-like isoform X1 [K04497]
  122719377: protein groucho-like isoform X1 [K04497]
  p120ctn (122718151): catenin delta-2 isoform X1 [K23491]
  122717703: histone lysine acetyltransferase CREBBP isoform X1 [K04498; EC 2.3.1.48]
  pont (122716973): ruvB-like 1 [K04499; EC 5.6.2.4]
  Med (122713068): mothers against decapentaplegic homolog 4 isoform X1 [K04501]
  Smox (122719507): mothers against decapentaplegic homolog 3 [K23605]
  122720218: mitogen-activated protein kinase kinase kinase 7-like [K04427; EC 2.7.11.25]
  nmo (122712691): LOW QUALITY PROTEIN: serine/threonine-protein kinase NLK2 [K04468; EC 2.7.11.24]
  Myc (122719662): uncharacterized protein LOC122719662 isoform X1 [K04377]
  Jra (122713516): transcription factor AP-1 [K04448]
  kay (122715167): transcription factor kayak isoform X1 [K04502]
  CycD (122718544): G1/S-specific cyclin-D2 isoform X1 [K10151]
  Psn (122715347): presenilin-1 [K04505; EC 3.4.23.-]
  122715902: cAMP-dependent protein kinase catalytic subunit 1-like [K04345; EC 2.7.11.11]
  Pka-C1 (122711603): cAMP-dependent protein kinase catalytic subunit 1 [K04345; EC 2.7.11.11]
  122720159: E3 ubiquitin-protein ligase Siah1-like [K04506; EC 2.3.2.27]
  122716375: calcyclin-binding protein [K04507]
  SkpA (122717837): S-phase kinase-associated protein 1 [K03094]
  122714222: F-box-like/WD repeat-containing protein TBL1XR1 [K04508]
  slmb (122712814): beta-TrCP isoform X1 [K03362]
  Cul1 (122711320): cullin-1 isoform X1 [K03347]
  Roc1a (122718323): RING-box protein 1A [K03868; EC 2.3.2.32]
  dlp (122713299): glypican-4 [K08110]
  Ror (122711777): tyrosine-protein kinase transmembrane receptor Ror isoform X1 [K05122; EC 2.7.10.1]
  122713222: muscle, skeletal receptor tyrosine protein kinase-like isoform X1 [K05122; EC 2.7.10.1]
  dnt (122714239): tyrosine-protein kinase Dnt-like isoform X1 [K05128; EC 2.7.10.1]
  122714237: tyrosine-protein kinase Drl-like isoform X1 [K05128; EC 2.7.10.1]
  Vang (122720387): vang-like protein 1 [K04510]
  122716822: protein prickle-like isoform X1 [K04511]
  DAAM (122713518): disheveled-associated activator of morphogenesis 1 isoform X1 [K04512]
  Rho1 (122720801): ras-like GTP-binding protein Rho1 isoform X1 [K04513]
  122718990: ras-like GTP-binding protein RhoL isoform X1 [K04392]
  Mtl (122712555): ras-related C3 botulinum toxin substrate 1 [K04392]
  Rac1 (122714437): ras-related protein Rac1 [K04392]
  bsk (122716347): stress-activated protein kinase JNK isoform X1 [K04440; EC 2.7.11.24]
  122710734: 1-phosphatidylinositol 4,5-bisphosphate phosphodiesterase-like [K05858; EC 3.1.4.11]
  Plc21C (122720056): 1-phosphatidylinositol 4,5-bisphosphate phosphodiesterase classes I and II isoform X1 [K05858; EC 3.1.4.11]
  122713509: 1-phosphatidylinositol 4,5-bisphosphate phosphodiesterase-like isoform X1 [K05858; EC 3.1.4.11]
  CaMKII (122712573): calcium/calmodulin-dependent protein kinase type II alpha chain isoform X1 [K04515; EC 2.7.11.17]
  122712517: serine/threonine-protein phosphatase 2B catalytic subunit 2-like isoform X1 [K04348; EC 3.1.3.16]
  122718056: calcineurin subunit B type 2 [K06268]
  Pkc53E (122718279): protein kinase C, brain isozyme isoform X1 [K02677; EC 2.7.11.13]

This pathway is Wnt signaling pathway - Apis laboriosa (Himalayan honeybee).
KEGG pathway alab04310
Class: Environmental Information Processing > Signal transduction
